Gut microbiome atlas model msp_0967: Glycolysis / Gluconeogenesis
Organism: unclassified Sutterella (metagenomic species pangenome msp_0967)
16 reactions.
The model file names no subsystems; reactions are grouped by the subsystem or pathway that their identifiers have in BiGG, VMH, KEGG or MetaCyc, so a group may be only a fragment of its pathway.

1. ATP:oxaloacetate carboxy-lyase (transphosphorylating) (rxn00247), EC 4.1.1.49
   ATP + Oxaloacetate + H+ => ADP + CO2 + Phosphoenolpyruvate  (cytosol)

2. 2-Phospho-D-glycerate hydro-lyase (rxn00459), EC 4.2.1.11
   2-Phospho-D-glycerate <=> H2O + Phosphoenolpyruvate  (cytosol)

3. Acetaldehyde:NAD+ oxidoreductase (rxn00506), EC 1.2.1.3, 1.2.1.5
   H2O + NAD + Acetaldehyde => NADH + Acetate + 2 H+  (cytosol)

4. Acetate:CoA ligase (ADP-forming) (rxn00172), EC 6.2.1.13
   ATP + CoA + Acetate <=> ADP + Phosphate + Acetyl-CoA  (cytosol)

5. acetyl-CoA:enzyme N6-(dihydrolipoyl)lysine S-acetyltransferase (rxn01871), EC 2.3.1.12
   Acetyl-CoA + Dihydrolipoamide <=> CoA + S-Acetyldihydrolipoamide  (cytosol)

6. Acetate:CoA ligase (AMP-forming) (rxn00175), EC 6.2.1.1
   ATP + CoA + Acetate + H+ => PPi + AMP + Acetyl-CoA  (cytosol)

7. Acetaldehyde:NADP+ oxidoreductase (rxn00507), EC 1.2.1.3, 1.2.1.5, 1.2.1.4
   H2O + NADP + Acetaldehyde => NADPH + Acetate + 2 H+  (cytosol)

8. alpha-D-Glucose 1-phosphate 1,6-phosphomutase (rxn00704), EC 5.4.2.2, 5.4.2.5
   Glucose-1-phosphate <=> D-glucose-6-phosphate  (cytosol)

9. alpha-D-Glucose 6-phosphate ketol-isomerase (rxn01977), EC 5.1.3.15, 5.3.1.9
   D-glucose-6-phosphate <=> beta-D-Glucose 6-phosphate  (cytosol)

10. beta-D-Glucose 6-phosphate ketol-isomerase (rxn02380), EC 5.3.1.9
   beta-D-Glucose 6-phosphate <=> D-fructose-6-phosphate  (cytosol)

11. D-Glyceraldehyde-3-phosphate ketol-isomerase (rxn00747), EC 5.3.1.1
   Glyceraldehyde3-phosphate <=> Glycerone-phosphate  (cytosol)

12. D-Glyceraldehyde-3-phosphate:NAD+ oxidoreductase(phosphorylating) (rxn00781), EC 1.2.1.12, 1.2.1.13, 1.2.1.59
   NAD + Phosphate + Glyceraldehyde3-phosphate <=> NADH + 1,3-Bisphospho-D-glycerate  (cytosol)

13. ATP:3-phospho-D-glycerate 1-phosphotransferase (rxn01100), EC 2.7.2.3
   ADP + 1,3-Bisphospho-D-glycerate => ATP + H+ + 3-Phosphoglycerate  (cytosol)

14. 2-Phospho-D-glycerate 2,3-phosphomutase (rxn01106), EC 5.4.2.1, 5.4.2.4
   2-Phospho-D-glycerate <=> 3-Phosphoglycerate  (cytosol)

15. ATP:D-glucose 6-phosphotransferase (rxn01169), EC 2.7.1.1, 2.7.1.2
   ATP + beta-D-Glucose => ADP + beta-D-Glucose 6-phosphate  (cytosol)

16. pyruvate:ferredoxin 2-oxidoreductase (CoA-acetylating) (rxn13974), EC 1.2.7.1
   CoA + Pyruvate + 2 Oxidizedferredoxin => CO2 + Acetyl-CoA + 2 H+ + 2 Reducedferredoxin  (cytosol)